L-valine degradation in Coprinellus micaceus

Class: Amino-acid degradation. Proteins placed by automatic annotation (unreviewed entries).

Member: 3-hydroxyisobutyrate dehydrogenase (EC 1.1.1.31). Genes: FA13DRAFT_1752721 (A0A4Y7TPZ5)
  3-hydroxy-2-methylpropanoate + NAD(+) = 2-methyl-3-oxopropanoate + NADH + H(+) [RHEA:17681]
